Path2Models BMID000000141055: Bisphenol degradation
Organism: Glycine max
1 reaction and 4 genes.
The model assigns no subsystems; reactions are grouped by the KEGG pathway of their KEGG reaction, so a group may be only a fragment of its pathway. Arrows are two-way because the pipeline did not curate directions.

1. R06883 (MNXR16964_i), EC 1.14.-.-
   H2O + 1,2-bis(4-hydroxyphenyl)propan-2-ol + NAD(+) <=> H(+) + NADH(2-) + bisphenol A + dioxygen  (intracellular)
   Genes: LOC100783249 or LOC100787281 or LOC100793522 or CYP77A3